Proteasomal Pup-dependent pathway in Corynebacterium wankanglinii

Class: Protein degradation. Proteins placed by automatic annotation (unreviewed entries).

Other members. Genes: pup (HMA55_03230, A0A7H0K8B6), pafA (HMA55_03225, A0A7V8UT86)
